# C5-Branched dibasic acid metabolism - Pseudoalteromonas maricaloris DSM 15914
KEGG pathway pmaz00660
Organism: Pseudoalteromonas maricaloris DSM 15914 (Prokaryotes > Bacteria > other Gammaproteobacteria > Pseudoalteromonas)
The steps and any description are KEGG's general ones. This genome's genes are matched to them by orthology.
Class: Metabolism > Carbohydrate metabolism

Isoleucine biosynthesis, pyruvate => 2-oxobutanoate (module M00535, partly present):
1) Pyruvate => (R)-2-Methylmalate. Reaction R07399. No gene is listed for this step.
2) (R)-2-Methylmalate <=> 2-Methylmaleate. (R)-2-Methylmalate <=> 2-Methylmaleate + H2O (R03896, EC 4.2.1.35). Catalysed by 3-isopropylmalate/(R)-2-methylmalate dehydratase large subunit: leuC (R5H13_00710); 3-isopropylmalate/(R)-2-methylmalate dehydratase small subunit: leuD (R5H13_00715).
3) 2-Methylmaleate <=> D-erythro-3-Methylmalate. 2-Methylmaleate + H2O <=> D-erythro-3-Methylmalate (R03898, EC 4.2.1.35). Catalysed by 3-isopropylmalate/(R)-2-methylmalate dehydratase large subunit: leuC; 3-isopropylmalate/(R)-2-methylmalate dehydratase small subunit: leuD.
4) D-erythro-3-Methylmalate <=> 2-Oxobutanoate. 2-Oxobutanoate + CO2 + NADH + H+ <=> D-erythro-3-Methylmalate + NAD+ (R00994, EC 1.1.1.85). Catalysed by 3-isopropylmalate dehydrogenase: leuB (R5H13_00705).

Further reactions:
  Pyruvate => (S)-2-Acetolactate. (S)-2-Acetolactate + CO2 <=> 2 Pyruvate (R00226, EC 2.2.1.6). Catalysed by acetolactate synthase I/II/III large subunit: ilvG (R5H13_01295), R5H13_21250; acetolactate synthase I/III small subunit: ilvN (R5H13_21255); acetolactate synthase II small subunit: ilvM (R5H13_01300).
  Itaconate <=> Itaconyl-CoA. ATP + Itaconate + CoA <=> ADP + Orthophosphate + Itaconyl-CoA (R02404, EC 6.2.1.5). Catalysed by succinyl-CoA synthetase alpha subunit: sucD (R5H13_08700); succinyl-CoA synthetase beta subunit: sucC (R5H13_08695).
